Exchange and demand reactions in Peterkaempfera bronchialis
Subsystem of 2126346.6 (emmamglass/ProbioticsAndWomensHealth), a genome-scale metabolic model of Peterkaempfera bronchialis. It holds 44 reactions.

Boundary reactions, extracellular, both ways: Na+; Folate; Mn2+; L-Tryptophan; L-Phenylalanine; Deoxycytidine; Fe2+; Riboflavin; Thiamin; Nicotinamide; Sulfate; L-Leucine; Ca2+; Phosphate; Co2+; Adenosine; Mg; BIOT; L-Methionine; Pyridoxol; PAN; Cl-; L-Tyrosine; K+; D-mannose-6-phosphate; H+; H2O; L-Alanine; L-Arginine; L-Asparagine; L-Aspartate; L-Cysteine; L-Glutamine; L-Glutamate; Glycine; L-Histidine; L-Isoleucine; L-Lysine; L-Proline; L-Serine; L-Threonine; L-Valine; D-Glucose.

Boundary reactions, cytosol, leaves the system: Biomass.